A KEGG organism pathway
Organism: Zerene cesonia (dogface butterfly) (Eukaryotes > Animals > Insects > Lepidoptera)
Genes are placed on KEGG's reference pathway by orthology. The organism may not use every step.

[Genes]
- 119828883: tight junction protein ZO-1-like [K05701]
- 119828933: tight junction protein ZO-1-like [K05701]
- shot (119836902): LOW QUALITY PROTEIN: uncharacterized protein LOC119836902 [K10382]
- LanA (119835430): laminin subunit alpha [K06240]
- Col4a1 (119830152): collagen alpha-1(IV) chain [K06237]
- vkg (119831026): collagen alpha-1(IV) chain [K06237]
- 119830861: kazrin isoform X1 [K28344]
- 119829095: hemocyte protein-glutamine gamma-glutamyltransferase-like [K05619; EC 2.3.2.13]
- 119831114: annulin isoform X1 [K05619; EC 2.3.2.13]
- 119831602: hemocyte protein-glutamine gamma-glutamyltransferase-like [K05619; EC 2.3.2.13]
- 119828523: elongation of very long chain fatty acids protein AAEL008004-like [K10249; EC 2.3.1.199]
- 119831220: elongation of very long chain fatty acids protein 4-like [K10249; EC 2.3.1.199]
- 119833605: elongation of very long chain fatty acids protein 4-like [K10249; EC 2.3.1.199]
- Fatp (119829264): long-chain fatty acid transport protein 4-like isoform X1 [K08745; EC 6.2.1.-]
- Fatp3 (119837086): long-chain fatty acid transport protein 1-like [K08745; EC 6.2.1.-]
- 119840307: long-chain fatty acid transport protein 4-like [K08745; EC 6.2.1.-]
- 119840440: long-chain fatty acid transport protein 4-like [K08745; EC 6.2.1.-]
- lace (119834374): serine palmitoyltransferase 2 isoform X1 [K00654; EC 2.3.1.50]
- Spt-I (119840691): serine palmitoyltransferase 1 [K00654; EC 2.3.1.50]
- Kdsr (119833802): 3-ketodihydrosphingosine reductase [K04708; EC 1.1.1.102]
- GlcT (119836892): ceramide glucosyltransferase [K00720; EC 2.4.1.80]
- 119829022: putative glucosylceramidase 3 [K01201; EC 3.2.1.45]
- 119833587: lysosomal acid glucosylceramidase-like [K01201; EC 3.2.1.45]
- 119834826: lysosomal acid glucosylceramidase-like [K01201; EC 3.2.1.45]
- 119836157: putative glucosylceramidase 3 [K01201; EC 3.2.1.45]
- 119834203: non-lysosomal glucosylceramidase [K17108; EC 3.2.1.45]
- mts (119839922): serine/threonine-protein phosphatase 2A catalytic subunit beta isoform [K04382; EC 3.1.3.16]
- Pp2A-29B (119837762): serine/threonine-protein phosphatase PP2A 65 kDa regulatory subunit [K03456]
- tws (119837753): serine/threonine-protein phosphatase 2A 55 kDa regulatory subunit B alpha isoform isoform X1 [K04354]
- 119829868: uncharacterized protein LOC119829868 [K11583]
- 119837106: serine/threonine-protein phosphatase 2A regulatory subunit B'' subunit gamma-like [K11583]
- wdb (119828638): serine/threonine-protein phosphatase 2A 56 kDa regulatory subunit epsilon isoform [K11584]
- 119828675: serine/threonine-protein phosphatase 2A 56 kDa regulatory subunit gamma isoform-like isoform X1 [K11584]
- Fur1 (119839785): furin-like protease 1 [K01349; EC 3.4.21.75]
- 119838167: trypsin-like [K08664; EC 3.4.21.-]
- 119835192: bleomycin hydrolase isoform X1 [K01372; EC 3.4.22.40]

Name of this pathway: Cornified envelope formation - Zerene cesonia (dogface butterfly)
KEGG pathway zce04382
Class: Organismal Systems > Development and regeneration
